A KEGG organism pathway
Organism: Sphingomonas naphthae (Prokaryotes > Bacteria > Alphaproteobacteria > Sphingomonas)
Derived from the reference map by orthology, which does not show that the pathway is active here.

Reactions:
* L-Selenocysteine => L-Alanine + Hydrogen selenide. L-Selenocysteine + Reduced acceptor <=> Hydrogen selenide + L-Alanine + Acceptor (R03599, EC 4.4.1.16). Catalysed by cysteine desulfurase / selenocysteine lyase: PQ455_00310.
* Selenate => Adenylyl selenate. ATP + Selenate <=> Diphosphate + Adenylyl selenate (R04929, EC 2.7.7.4). Catalysed by bifunctional enzyme CysN/CysC: cysN (PQ455_18315); sulfate adenylyltransferase subunit 2: cysD (PQ455_18310).
* L-Selenocystathionine => Selenohomocysteine. L-Selenocystathionine + H2O <=> Selenohomocysteine + Ammonia + Pyruvate (R04941, EC 4.4.1.13). Catalysed by cysteine-S-conjugate beta-lyase: metC (PQ455_18470).
* Selenohomocysteine => L-Selenomethionine. Selenohomocysteine + 5-Methyltetrahydropteroyltri-L-glutamate <=> L-Selenomethionine + Tetrahydropteroyltri-L-glutamate (R09365, EC 2.1.1.13). Catalysed by 5-methyltetrahydrofolate--homocysteine methyltransferase: PQ455_03150, metH (PQ455_03155).
* L-Selenomethionine => Methaneselenol. L-Selenomethionine + H2O <=> Methaneselenol + Ammonia + 2-Oxobutanoate (R04770, EC 4.4.1.11). Catalysed by methionine-gamma-lyase: PQ455_09175.
* L-Selenomethionine => Selenomethionyl-tRNA(Met). ATP + L-Selenomethionine + tRNA(Met) <=> AMP + Diphosphate + Selenomethionyl-tRNA(Met) (R04773, EC 6.1.1.10). Catalysed by methionyl-tRNA synthetase: metG (PQ455_07230).
* Selenite => Hydrogen selenide. Hydrogen selenide + 3 NADP+ + 3 H2O <=> Selenite + 3 NADPH + 5 H+ (R03596, EC 1.8.1.9). Catalysed by thioredoxin reductase (NADPH): trxB (PQ455_04785), PQ455_12920, PQ455_13530.
* Methylselenic acid => Methaneselenol. 2 NADPH + 2 H+ + Methylselenic acid <=> 2 NADP+ + 2 H2O + Methaneselenol (R09372, EC 1.8.1.9). Catalysed by thioredoxin reductase (NADPH): trxB, PQ455_12920, PQ455_13530.

This pathway is Selenocompound metabolism - Sphingomonas naphthae.
KEGG pathway snap00450
Class: Metabolism > Metabolism of other amino acids
